# Starch and sucrose metabolism - Calothrix sp. NIES-2098
KEGG pathway caln00500
Organism: Calothrix sp. NIES-2098 (Prokaryotes > Bacteria > Cyanobacteriota > Calothrix)
Derived from the reference map by orthology, which does not show that the pathway is active here.
Class: Metabolism > Carbohydrate metabolism

## Trehalose biosynthesis, D-glucose-1P => trehalose (module M00565, complete in this genome)
1) D-Glucose 1-phosphate => ADP-glucose. ATP + D-Glucose 1-phosphate <=> Diphosphate + ADP-glucose (R00948, EC 2.7.7.27). Catalysed by glucose-1-phosphate adenylyltransferase: glgC (NIES2098_58120).
2) ADP-glucose => Amylose. ADP-glucose + Amylose <=> ADP + Amylose (R02421, EC 2.4.1.21). Catalysed by starch synthase: glgA (NIES2098_59600), NIES2098_72060.
3) Amylose <=> Starch (R02110, EC 2.4.1.18). Catalysed by 1,4-alpha-glucan branching enzyme: NIES2098_18990, NIES2098_26680, NIES2098_53590; 1,4-alpha-glucan branching enzyme: NIES2098_53270.
4) Starch => Maltodextrin. Starch + n H2O <=> (n+1) Maltodextrin (R11261, EC 3.2.1.68). Catalysed by isoamylase: NIES2098_64360.
5) Maltodextrin <=> 1-alpha-D-[(1->4)-alpha-D-Glucosyl](n-1)-alpha-D-glucopyranoside (R01824, EC 5.4.99.15). Catalysed by (1->4)-alpha-D-glucan 1-alpha-D-glucosylmutase: NIES2098_37840.
6) 1-alpha-D-[(1->4)-alpha-D-Glucosyl](n-1)-alpha-D-glucopyranoside => alpha,alpha-Trehalose. 1-alpha-D-[(1->4)-alpha-D-Glucosyl](n-1)-alpha-D-glucopyranoside + H2O <=> alpha,alpha-Trehalose + Maltodextrin (R11256, EC 3.2.1.141). Catalysed by maltooligosyltrehalose trehalohydrolase: NIES2098_37850.

## Further reactions
* D-Glucose 1-phosphate => UDP-glucose. UTP + D-Glucose 1-phosphate <=> Diphosphate + UDP-glucose (R00289, EC 2.7.7.9). Catalysed by UTP--glucose-1-phosphate uridylyltransferase: NIES2098_23880.
* Starch => D-Glucose 1-phosphate. Starch + Orthophosphate <=> Amylose + D-Glucose 1-phosphate (R02111, EC 2.4.1.1). Catalysed by glycogen phosphorylase: NIES2098_35000, NIES2098_56980; 4-alpha-glucanotransferase: NIES2098_22330.
* D-Glucose 1-phosphate => CDP-glucose. CTP + D-Glucose 1-phosphate <=> Diphosphate + CDP-glucose (R00956, EC 2.7.7.33). Catalysed by glucose-1-phosphate cytidylyltransferase: NIES2098_66370, NIES2098_66930, NIES2098_10830.
* D-Glucose => D-Glucose 6-phosphate. ATP + D-Glucose <=> ADP + D-Glucose 6-phosphate (R00299, EC 2.7.1.2). Catalysed by glucokinase: NIES2098_09420; glucokinase: NIES2098_63330, NIES2098_70850.
* alpha,alpha-Trehalose => D-Glucose. alpha,alpha-Trehalose + H2O <=> 2 D-Glucose (R00010, EC 3.2.1.28). Catalysed by alpha,alpha-trehalase: NIES2098_37830.
* D-Glucose 6-phosphate <=> D-Fructose 6-phosphate (R00771, EC 5.3.1.9). Catalysed by glucose-6-phosphate isomerase: NIES2098_61340.
* Cellobiose => D-Glucose. Cellobiose + H2O <=> 2 D-Glucose (R00306, EC 3.2.1.21). Catalysed by beta-glucosidase: NIES2098_19990.
* Cellodextrin => Cellobiose + D-Glucose. Cellodextrin + (n-2) H2O <=> (n-2) D-Glucose + Cellobiose (R02887, EC 3.2.1.21). Catalysed by beta-glucosidase: NIES2098_19990.
* Starch => D-Glucose. Starch + H2O <=> D-Glucose + Starch (R01790, EC 3.2.1.3). Catalysed by glucoamylase: NIES2098_31740.
* Starch <=> Dextrin + Maltose (R02112, EC 3.2.1.133). Catalysed by cyclomaltodextrinase / maltogenic alpha-amylase / neopullulanase: NIES2098_57540.
* Maltose => D-Glucose. Maltose + H2O <=> 2 D-Glucose (R00028, EC 3.2.1.20). Catalysed by alpha-glucosidase: NIES2098_15420, NIES2098_38310.
* Maltose => D-Glucose + Amylose. Amylose + n D-Glucose <=> n Maltose (R05196, EC 2.4.1.25). Catalysed by 4-alpha-glucanotransferase: NIES2098_22330.
* Dextrin => D-Glucose. Dextrin + H2O <=> D-Glucose + Dextrin (R01791, EC 3.2.1.3). Catalysed by glucoamylase: NIES2098_31740.
* Starch <=> Cyclomaltodextrin (R11260, EC 2.4.1.19). Catalysed by cyclomaltodextrin glucanotransferase: NIES2098_42190, NIES2098_54790.
* Cyclomaltodextrin => Maltodextrin. Cyclomaltodextrin + H2O <=> Maltodextrin (R03122, EC 3.2.1.54). Catalysed by cyclomaltodextrinase / maltogenic alpha-amylase / neopullulanase: NIES2098_57540.
* Maltodextrin => Maltose. Maltodextrin + H2O <=> Maltose (R11262, EC 3.2.1.133). Catalysed by cyclomaltodextrinase / maltogenic alpha-amylase / neopullulanase: NIES2098_57540.
* UDP-glucose => Sucrose 6'-phosphate. UDP-glucose + D-Fructose 6-phosphate <=> UDP + Sucrose 6'-phosphate (R00766, EC 2.4.1.14). Catalysed by sucrose-phosphate synthase: NIES2098_03320, sps (NIES2098_11100).
* Sucrose 6'-phosphate => Sucrose. Sucrose 6'-phosphate + H2O <=> Sucrose + Orthophosphate (R00805, EC 3.1.3.24). Catalysed by sucrose-6-phosphatase: NIES2098_71860.
* Sucrose => D-Glucose + D-Fructose. Sucrose + H2O <=> D-Fructose + D-Glucose (R00801, EC 3.2.1.20). Catalysed by alpha-glucosidase: NIES2098_15420, NIES2098_38310.
* D-Fructose => D-Fructose 6-phosphate. ATP + D-Fructose <=> ADP + D-Fructose 6-phosphate (R00760, EC 2.7.1.4). Catalysed by fructokinase: NIES2098_19930.
* D-Fructose + UDP-glucose => Sucrose. UDP-glucose + D-Fructose <=> UDP + Sucrose (R00806, EC 2.4.1.13). Catalysed by sucrose synthase: NIES2098_43090, NIES2098_44440.
* beta-D-Glucoside => D-Glucose. beta-D-Glucoside + H2O <=> D-Glucose + ROH (R03527, EC 3.2.1.21). Catalysed by beta-glucosidase: NIES2098_19990.

## Modules complete in this genome
* Trehalose biosynthesis, D-glucose-1P => trehalose (M00565)
* Glycogen biosynthesis, glucose-1P => glycogen/starch (M00854)
